KBase model GCF_000017185.1: Porphyrin and chlorophyll metabolism
Organism: Methanococcus aeolicus Nankai-3
28 reactions and 15 genes.
The model file names no subsystems; reactions are grouped by the subsystem or pathway that their identifiers have in BiGG, VMH, KEGG or MetaCyc, so a group may be only a fragment of its pathway.

reaction | equation | compartment | EC | gene rule | PMID
rxn02775_c0: S-Adenosyl-L-methionine:precorrin-4 C20-methyltransferase | S-Adenosyl-L-methionine + Precorrin 2 ⇌ S-Adenosyl-homocysteine + H+ + Precorrin 3A | cytosol | 2.1.1.130 | cobI | -
rxn04048_c0: cobalt-precorrin-4 methyltransferase | S-Adenosyl-L-methionine + Cobalt-precorrin 4 ⇌ S-Adenosyl-homocysteine + H+ + Cobalt-precorrin 5 | cytosol | 2.1.1.133 | cobM | -
rxn03514_c0: S-adenosyl-L-methionine:precorrin-4 C11 methyltransferase | S-Adenosyl-L-methionine + Precorrin 4 ⇌ S-Adenosyl-homocysteine + H+ + Precorrin 5 | cytosol | 2.1.1.133 | cobM | -
rxn03513_c0: S-Adenosyl-L-methionine:precorrin-3B C17-methyltransferase | S-Adenosyl-L-methionine + Precorrin 3B ⇌ S-Adenosyl-homocysteine + 2 H+ + Precorrin 4 | cytosol | 2.1.1.131 | cobJ | -
rxn04047_c0: precorrin-3B C17-methyltransferase | S-Adenosyl-L-methionine + Cobalt-precorrin 3 ⇌ S-Adenosyl-homocysteine + Cobalt-precorrin 4 | cytosol | 2.1.1.131 | cobJ | -
rxn00029_c0: 5-aminolevulinate hydro-lyase (adding 5-aminolevulinate and cyclizing; porphobilinogen-forming) | 2 5-Aminolevulinate → 2 H2O + H+ + Porphobilinogen | cytosol | 4.2.1.24 | hemB | -
rxn00060_c0: porphobilinogen:(4-[2-carboxyethyl]-3-[carboxymethyl]pyrrol-2-yl)methyltransferase (hydrolysing) | H2O + 4 Porphobilinogen → 4 NH3 + Hydroxymethylbilane | cytosol | 2.5.1.61, 4.3.1.8 | hemC | -
rxn02264_c0: Hydroxymethylbilane hydro-lyase(cyclizing) | Hydroxymethylbilane → H2O + UroporphyrinogenIII | cytosol | 4.2.1.75 | - | -
rxn02288_c0: Uroporphyrinogen-III carboxy-lyase | 4 H+ + UroporphyrinogenIII → 4 CO2 + CoproporphyrinogenIII | cytosol | 4.1.1.37 | - | -
rxn04385_c0: L-threonine-O-3-phosphate carboxy-lyase | H+ + L-Threonine phosphate → CO2 + (R)-1-Aminopropan-2-yl phosphate | cytosol | 4.1.1.81 | MAEO_RS04695 | -
rxn04384_c0: adenosylcobyric acid:(R)-1-aminopropan-2-yl phosphate ligase | ATP + (R)-1-Aminopropan-2-yl phosphate + Adenosylcobyric acid ⇌ ADP + Phosphate + H+ + Adenosyl cobinamide phosphate | cytosol | 6.3.1.10 | cbiB | -
rxn03537_c0: Adenosyl cobinamide phosphate guanyltransferase | GTP + Adenosyl cobinamide phosphate → PPi + H+ + Adenosylcobinamide-GDP | cytosol | 2.7.7.62 | - | -
rxn03538_c0: Adenosylcobalamin 5'-phosphate synthase | alpha-Ribazole + Adenosylcobinamide-GDP ⇌ H+ + GMP + Calomide | cytosol | 2.7.8.26 | cobS | -
rxn01629_c0: (S)-4-Amino-5-oxopentanoate 4,5-aminomutase | 5-Aminolevulinate ⇌ L-Glutamate1-semialdehyde | cytosol | 5.4.3.8 | hemL | -
rxn06591_c0: L-glutamate-semialdehyde: NADP+ oxidoreductase(L-glutamyl-tRNA(Glu)-forming) | NADPH + H+ + L-Glutamyl-tRNA-Glu ⇌ NADP + L-Glutamate1-semialdehyde + tRNA-Glu | cytosol | 1.2.1.70 | hemA | -
rxn06937_c0: L-Glutamate:tRNA(Glu) ligase (AMP-forming) | ATP + L-Glutamate + tRNA-Glu → PPi + AMP + H+ + L-Glutamyl-tRNA-Glu | cytosol | 6.1.1.17, 6.1.1.24 | MAEO_RS05600 | -
rxn03540_c0: adenosylcobyric acid synthase (glutamine-hydrolysing) | 4 H2O + 4 ATP + 4 L-Glutamine + Adenosyl cobyrinate diamide ⇌ 4 ADP + 4 Phosphate + 4 L-Glutamate + 4 H+ + Adenosylcobyric acid | cytosol | 6.3.5.10 | cobQ | -
rxn05054_c0: adenosylcobyric acid:(R)-1-aminopropan-2-ol ligase (ADP-forming) | ATP + 1-Aminopropan-2-ol + Adenosylcobyric acid ⇌ ADP + Phosphate + H+ + Adenosyl cobinamide | cytosol | 6.3.1.10 | cbiB | -
rxn03536_c0: Adenosyl cobinamide kinase | ATP + Adenosyl cobinamide → ADP + H+ + Adenosyl cobinamide phosphate | cytosol | 2.7.1.156 | - | -
rxn04052_c0: precorrin-8X methylmutase | 2 H+ + Cobalt-precorrin 8 ⇌ Cobyrinate | cytosol | 5.4.1.2, 5.4.99.60 | MAEO_RS00075 | -
rxn02897_c0: Nicotinate-nucleotide:dimethylbenzimidazole phospho-D-ribosyltransferase | Nicotinate ribonucleotide + Dimethylbenzimidazole ⇌ H+ + Niacin + alpha-Ribazole 5'-phosphate | cytosol | 2.4.2.21 | cobT | -
rxn03150_c0: alpha-ribazole 5-phosphate phosphatase | H2O + alpha-Ribazole 5'-phosphate → Phosphate + alpha-Ribazole | cytosol | 3.1.3.73 | MAEO_RS07750 | -
rxn03512_c0: Precorrin 8X 11,12-methylmutase | 3 H+ + Precorrin 8 ⇌ Hydrogenobyrinate | cytosol | 5.4.1.2, 5.4.99.61 | MAEO_RS00075 | -
rxn05029_c0: ATP:cobinamide Cobeta-adenosyltransferase | ATP + H+ + Cobinamide → Triphosphate + Adenosyl cobinamide | cytosol | 2.5.1.17 | - | -
rxn02304_c0: Protoporphyrinogen-IX:oxygen oxidoreductase | 3 O2 + 2 ProtoporphyrinogenIX → 6 H2O + 2 Protoporphyrin | cytosol | 1.3.3.4 | - | -
rxn00224_c0: protoheme ferro-lyase (protoporphyrin-forming) | Protoporphyrin + Fe2+ → Heme + 2 H+ | cytosol | 4.99.1.1 | - | -
rxn02774_c0: S-Adenosyl-L-methionine:uroporphyrin-III C-methyltransferase | NAD + Precorrin 2 → NADH + 2 H+ + Sirohydrochlorin | cytosol | 1.3.1.76 | - | -
rxn02056_c0: S-Adenosyl-L-methionine:uroporphyrin-III C-methyltransferase | Sirohydrochlorin + Fe2+ → 2 H+ + Siroheme | cytosol | 4.99.1.4 | - | -

Genes: cobM, cbiB, cobI, hemC, MAEO_RS05600, hemB, MAEO_RS04695, hemL, cobQ, MAEO_RS00075, MAEO_RS07750, cobS, cobJ, cobT, hemA